Organism: Siansivirga zeaxanthinifaciens CC-SAMT-1, genome GCF_000941055.1 (Bacteroidota); 6 of 7 orthologous groups of one pathway present.

- NqrA, Na+-transporting NADH:ubiquinone oxidoreductase, subunit NqrA (COG1726; EC 7.2.1.1): AW14_RS08005 (WP_044638340.1, 450 aa)
  a ubiquinone + n Na(+)(in) + NADH + H(+) = a ubiquinol + n Na(+)(out) + NAD(+)
- NqrB, Na+-transporting NADH:ubiquinone oxidoreductase, subunit NqrB (COG1805; EC 7.2.1.1): AW14_RS08010 (WP_044638341.1, 407 aa)
  a ubiquinone + n Na(+)(in) + NADH + H(+) = a ubiquinol + n Na(+)(out) + NAD(+)
- NqrC, Na+-transporting NADH:ubiquinone oxidoreductase, subunit NqrC (COG2869; EC 7.2.1.1): AW14_RS08015 (WP_044638342.1, 250 aa)
  a ubiquinone + n Na(+)(in) + NADH + H(+) = a ubiquinol + n Na(+)(out) + NAD(+)
- NqrD, Na+-transporting NADH:ubiquinone oxidoreductase, subunit NqrD (COG1347; EC 7.2.1.1): AW14_RS08020 (WP_044638343.1, 214 aa)
  a ubiquinone + n Na(+)(in) + NADH + H(+) = a ubiquinol + n Na(+)(out) + NAD(+)
- NqrE, Na+-transporting NADH:ubiquinone oxidoreductase, subunit NqrE (COG2209; EC 7.2.1.1): AW14_RS08025 (WP_044638344.1, 238 aa)
  a ubiquinone + n Na(+)(in) + NADH + H(+) = a ubiquinol + n Na(+)(out) + NAD(+)
- NqrF, Na+-transporting NADH:ubiquinone oxidoreductase, subunit NqrF (COG2871; EC 7.2.1.1): AW14_RS08030 (WP_044638345.1, 435 aa)
  a ubiquinone + n Na(+)(in) + NADH + H(+) = a ubiquinol + n Na(+)(out) + NAD(+)
Not found in this genome: NqrM (COG2991)

Pathway or system: Na+-translocating NADH dehydrogenase.
